# RNA biosynthesis > RNA polymerase III-dependent transcription

Organism: Davidia involucrata
Source: MapMan bin assignment (PLAZA 5.0)

RNA biosynthesis > RNA polymerase III-dependent transcription > TATA-box-binding protein (TBP) (3):
Dinv14585, Dinv13486, Dinv37008

RNA biosynthesis > RNA polymerase III-dependent transcription > transcription factor (TFIIIa) (2):
Dinv22133, Dinv40311

RNA biosynthesis > RNA polymerase III-dependent transcription > TFIIIb transcription factor complex (5):
- Dinv05658
- Dinv05659
- Dinv07186
- Dinv13445
- Dinv25037

RNA biosynthesis > RNA polymerase III-dependent transcription > TFIIIc transcription factor complex (10):
Dinv01847, Dinv04036, Dinv04318, Dinv15687, Dinv28114, Dinv30229, Dinv30672, Dinv30673, Dinv34332, Dinv34333

RNA biosynthesis > RNA polymerase III-dependent transcription > TFIIIe transcription factor complex (2):
- Dinv08128
- Dinv24388

RNA biosynthesis > RNA polymerase III-dependent transcription > TFIIIf transcription factor heterodimer (6):
Dinv01179, Dinv16849, Dinv26434, Dinv34358, Dinv39963, Dinv42376

RNA biosynthesis > RNA polymerase III-dependent transcription > regulatory protein (MAF1) (2):
Dinv05881, Dinv16188

Identifier: 15.4
Parent bin: RNA biosynthesis
Child terms with annotated genes: RNA biosynthesis > RNA polymerase III-dependent transcription > TATA-box-binding protein (TBP) (3); RNA biosynthesis > RNA polymerase III-dependent transcription > transcription factor (TFIIIa) (2); RNA biosynthesis > RNA polymerase III-dependent transcription > TFIIIb transcription factor complex (5); RNA biosynthesis > RNA polymerase III-dependent transcription > TFIIIc transcription factor complex (10); RNA biosynthesis > RNA polymerase III-dependent transcription > TFIIIe transcription factor complex (2); RNA biosynthesis > RNA polymerase III-dependent transcription > TFIIIf transcription factor heterodimer (6); RNA biosynthesis > RNA polymerase III-dependent transcription > regulatory protein (MAF1) (2)
